Tricarboxylic acid cycle in Bifidobacterium stellenboschense

Class: Carbohydrate metabolism. Proteins placed by automatic annotation (unreviewed entries).

Sub-pathway: isocitrate from oxaloacetate
Step 1 of 2: citrate synthase (unknown stereospecificity) (EC 2.3.3.16); citrate (Si)-synthase (EC 2.3.3.1). Genes: BSTEL_1123 (A0A087DX22)
  oxaloacetate + acetyl-CoA + H2O = citrate + CoA + H(+) [RHEA:16845]
Step 2 of 2: aconitate hydratase (EC 4.2.1.3). Genes: BSTEL_2097 (A0A087DEK3)
  citrate = D-threo-isocitrate [RHEA:10336]

Sub-pathway: succinate from succinyl-CoA (ligase route)
Step 1 of 1: succinate--CoA ligase (ADP-forming) (EC 6.2.1.5); succinate--CoA ligase (GDP-forming) (EC 6.2.1.4). Genes: sucD (BSTEL_0214, A0A087DPP3), sucC (BSTEL_0215, A0A087DPP4)
  succinate + ATP + CoA = succinyl-CoA + ADP + phosphate [RHEA:17661]
  GTP + succinate + CoA = succinyl-CoA + GDP + phosphate [RHEA:22120]
